NUDT13
Organism: Homo sapiens
Evidence: text mining, prediction, high-throughput screens or automatic expansion of pathway diagrams; not curated as such by hand
Identifier: Q86X67
Protein name: NAD(P)H pyrophosphatase NUDT13, mitochondrial

Text-mined or predicted regulation:
- HIF1A (Hypoxia-inducible factor 1-alpha) regulates transcription of NUDT13 [PAZAR, DoRothEA confidence D; PMID 21447827]
- Transcription factors without a cited paper, each regulates transcription of NUDT13: ELF1, SIX5 [ENCODE-proximal]; ESR1, ETS1, FOS, FOXA1, SPI1, STAT1, TFAP2C [PAZAR, DoRothEA confidence D]; ZNF592 [ReMap, DoRothEA confidence D]